Pathway: beta-Alanine metabolism - Enterobacter pasteurii
KEGG pathway ept00410
Organism: Enterobacter pasteurii (Prokaryotes > Bacteria > Enterobacteria > Enterobacter)
Projected from a reference pathway through KEGG orthologs, so not all of it need apply to this organism.
Class: Metabolism > Metabolism of other amino acids

Reactions:
  Propenoyl-CoA <=> 3-Hydroxypropionyl-CoA. 3-Hydroxypropionyl-CoA <=> Propenoyl-CoA + H2O (R03045, EC 4.2.1.17). Catalysed by enoyl-CoA hydratase: HWQ17_02355; 3-hydroxyacyl-CoA dehydrogenase / enoyl-CoA hydratase / 3-hydroxybutyryl-CoA epimerase: fadJ (HWQ17_20140); 3-hydroxyacyl-CoA dehydrogenase / enoyl-CoA hydratase / 3-hydroxybutyryl-CoA epimerase / enoyl-CoA isomerase: fadB (HWQ17_14355).
  3-Oxopropanoate => Acetyl-CoA. 3-Oxopropanoate + CoA + NAD+ <=> Acetyl-CoA + CO2 + NADH + H+ (R00705, EC 1.2.1.18, 1.2.1.27). Catalysed by malonate-semialdehyde dehydrogenase (acetylating) / methylmalonate-semialdehyde dehydrogenase: HWQ17_19615.
  3-Oxopropanoate => Acetyl-CoA. 3-Oxopropanoate + CoA + NADP+ <=> Acetyl-CoA + CO2 + NADPH + H+ (R00706, EC 1.2.1.18). Catalysed by malonate-semialdehyde dehydrogenase (acetylating) / methylmalonate-semialdehyde dehydrogenase: HWQ17_19615.
  beta-Alanine <=> 3-Oxopropanoate. beta-Alanine + 2-Oxoglutarate <=> 3-Oxopropanoate + L-Glutamate (R00908, EC 2.6.1.19). Catalysed by 4-aminobutyrate aminotransferase: HWQ17_14785.
  beta-Alanine => Pantothenate. ATP + (R)-Pantoate + beta-Alanine <=> AMP + Diphosphate + Pantothenate (R02473, EC 6.3.2.1). Catalysed by pantoate--beta-alanine ligase: panC (HWQ17_08650).
  L-Aspartate => beta-Alanine. L-Aspartate <=> beta-Alanine + CO2 (R00489, EC 4.1.1.11). Catalysed by aspartate 1-decarboxylase: panD (HWQ17_08655).
  4-Aminobutyraldehyde => 4-Aminobutanoate. 4-Aminobutyraldehyde + NAD+ + H2O <=> 4-Aminobutanoate + NADH + H+ (R02549, EC 1.2.1.19). Catalysed by aminobutyraldehyde dehydrogenase: patD (HWQ17_01230).
  1,3-Diaminopropane => 3-Aminopropanal. 1,3-Diaminopropane + Oxygen + H2O <=> 3-Aminopropanal + Ammonia + Hydrogen peroxide (R03139, EC 1.4.3.21). Catalysed by primary-amine oxidase: tynA (HWQ17_02390).
